One subsystem of Gut microbiome atlas model msp_0892, a genome-scale metabolic model of unclassified Lachnospiraceae (metagenomic species pangenome msp_0892): 12 reactions.
The model file names no subsystems; reactions are grouped by the subsystem or pathway that their identifiers have in BiGG, VMH, KEGG or MetaCyc, so a group may be only a fragment of its pathway.

1. ATP:D-ribose 5-phosphotransferase, EC 2.7.1.15
   ATP + D-Ribose → ADP + ribose-5-phosphate  (cytosol)

2. ATP:D-ribose-5-phosphate pyrophosphotransferase, EC 2.7.6.1
   ATP + ribose-5-phosphate → AMP + PRPP  (cytosol)

3. D-Ribose-5-phosphate ketol-isomerase, EC 5.3.1.6
   ribose-5-phosphate ⇌ D-Ribulose5-phosphate  (cytosol)

4. 6-Phospho-D-gluconate:NADP+ 2-oxidoreductase (decarboxylating), EC 1.1.1.44
   NADP + 6-Phospho-D-gluconate ⇌ NADPH + CO2 + D-Ribulose5-phosphate  (cytosol)

5. D-Ribulose-5-phosphate 3-epimerase, EC 5.1.3.1
   D-Ribulose5-phosphate ⇌ D-Xylulose5-phosphate  (cytosol)

6. D-Ribose 1,5-phosphomutase, EC 5.4.2.2, 5.4.2.7
   Ribose 1-phosphate ⇌ ribose-5-phosphate  (cytosol)

7. D-Glucono-1,5-lactone lactonohydrolase, EC 3.1.1.17
   H2O + Gluconolactone → H+ + GLCN  (cytosol)

8. 6-Phospho-D-glucono-1,5-lactone lactonohydrolase, EC 3.1.1.31
   H2O + 6-phospho-D-glucono-1-5-lactone → H+ + 6-Phospho-D-gluconate  (cytosol)

9. 2-Deoxy-D-ribose 1-phosphate 1,5-phosphomutase, EC 5.4.2.7
   deoxyribose-1-phosphate ⇌ deoxyribose-5-phosphate  (cytosol)

10. 2-Deoxy-D-ribose-5-phosphate acetaldehyde-lyase, EC 4.1.2.4
   deoxyribose-5-phosphate ⇌ Acetaldehyde + Glyceraldehyde3-phosphate  (cytosol)

11. Sedoheptulose-7-phosphate:D-glyceraldehyde-3-phosphate, EC 2.2.1.1
   Glyceraldehyde3-phosphate + Sedoheptulose7-phosphate → ribose-5-phosphate + D-Xylulose5-phosphate  (cytosol)

12. Deoxyribokinase, EC 2.7.1.15
   ADP + deoxyribose-5-phosphate ⇌ ATP + Thyminose  (cytosol)

Subsystem: Pentose phosphate pathway